Glutamine biosynthesis in Haloferax volcanii DS2

Genome GCF_000025685.1 (Euryarchaeota); 5 of 6 orthologous groups present.

- GdhA, Glutamate dehydrogenase (COG0334; EC 1.4.1.2;EC 1.4.1.4): HVO_RS01295 (WP_004041272.1, 435 aa), HVO_RS11705 (WP_004043484.1, 428 aa), HVO_RS11715 (WP_004043482.1, 417 aa)
  L-glutamate + NAD(+) + H2O = 2-oxoglutarate + NH4(+) + NADH + H(+); L-glutamate + NADP(+) + H2O = 2-oxoglutarate + NH4(+) + NADPH + H(+)
- GlnA, Glutamine synthetase (COG0174; EC 6.3.1.2): HVO_RS05870 (WP_004045354.1, 456 aa)
  L-glutamate + NH4(+) + ATP = L-glutamine + ADP + phosphate + H(+)
- GltB1, Glutamate synthase domain 1 (COG0067; EC 1.4.1.13): HVO_RS08870 (WP_004044068.1, 1511 aa)
  2 L-glutamate + NADP(+) = L-glutamine + 2-oxoglutarate + NADPH + H(+)
- GltB2, Glutamate synthase domain 2 (COG0069; EC 1.4.1.13): HVO_RS08870 (WP_004044068.1, 1511 aa)
  2 L-glutamate + NADP(+) = L-glutamine + 2-oxoglutarate + NADPH + H(+)
- GltB3, Glutamate synthase domain 3 (COG0070; EC 1.4.1.13): HVO_RS08870 (WP_004044068.1, 1511 aa)
  2 L-glutamate + NADP(+) = L-glutamine + 2-oxoglutarate + NADPH + H(+)
Not found in this genome: GltD (COG0493)
